Menaquinone biosynthesis in Apibacter mensalis

Class: Quinol/quinone metabolism. Proteins placed by automatic annotation (unreviewed entries).

Sub-pathway: menaquinol from 1,4-dihydroxy-2-naphthoate
Step 1 of 2: 1,4-dihydroxy-2-naphthoate polyprenyltransferase (EC 2.5.1.74). Genes: menA (Ga0061079_103175, A0A0X3ANC3)
  an all-trans-polyprenyl diphosphate + 1,4-dihydroxy-2-naphthoate + H(+) = a 2-demethylmenaquinol + CO2 + diphosphate [RHEA:26478]
Step 2 of 2: demethylmenaquinone methyltransferase (EC 2.1.1.163). Genes: menG (Ga0061079_103106, A0A0X3AN49)
  a 2-demethylmenaquinol + S-adenosyl-L-methionine = a menaquinol + S-adenosyl-L-homocysteine + H(+) [RHEA:42640]

Not placed at a step:
Member: 2-succinyl-5-enolpyruvyl-6-hydroxy-3-cyclohexene-1-carboxylic-acid synthase (EC 2.2.1.9). Genes: menD (Ga0061079_104140, A0A0X3ANT5)
  isochorismate + 2-oxoglutarate + H(+) = 5-enolpyruvoyl-6-hydroxy-2-succinyl-cyclohex-3-ene-1-carboxylate + CO2 [RHEA:25593]
Member: 1,4-dihydroxy-2-naphthoyl-CoA synthase (EC 4.1.3.36). Genes: menB (Ga0061079_106160, A0A0X3APU5)
  2-succinylbenzoyl-CoA + H(+) = 1,4-dihydroxy-2-naphthoyl-CoA + H2O [RHEA:26562]
